Organism: Salinicola socius. Proteins placed by automatic annotation (unreviewed entries).

Sub-pathway: (R)-lactate from methylglyoxal
Step 2 of 2: hydroxyacylglutathione hydrolase (EC 3.1.2.6). Genes: gloB (BTW07_03560, A0A1Q8SW62)
  an S-(2-hydroxyacyl)glutathione + H2O = a 2-hydroxy carboxylate + glutathione + H(+) [RHEA:21864]

Not placed at a step:
Other members. Genes: BTW07_08920 (A0A1Q8SSY1)

Pathway: methylglyoxal degradation (secondary metabolite metabolism) in Salinicola socius.
